L-proline degradation into L-glutamate in Viridothelium virens

Class: Amino-acid degradation. Proteins placed by automatic annotation (unreviewed entries).

Sub-pathway: L-glutamate from L-proline
Step 2 of 2: L-glutamate gamma-semialdehyde dehydrogenase (EC 1.2.1.88). Genes: EV356DRAFT_521599 (A0A6A6GTV0), EV356DRAFT_491372 (A0A6A6GYQ8)
  L-glutamate 5-semialdehyde + NAD(+) + H2O = L-glutamate + NADH + 2 H(+) [RHEA:30235]
